7,8-dihydroneopterin triphosphate biosynthesis in Roseivivax halodurans JCM 10272

Class: Cofactor biosynthesis. Proteins placed by automatic annotation (unreviewed entries).

Sub-pathway: 7,8-dihydroneopterin triphosphate from GTP
Step 1 of 1: GTP cyclohydrolase I (EC 3.5.4.16). Genes: folE2 (OCH239_08115, X7EJ20)
  GTP + H2O = 7,8-dihydroneopterin 3'-triphosphate + formate + H(+) [RHEA:17473]
